EMBL GEMs Paracoccus isoporae DSM 22220: Arginine and proline metabolism
Organism: Paracoccus isoporae DSM 22220
30 reactions and 32 genes.
The model file names no subsystems; reactions are grouped by the subsystem or pathway that their identifiers have in BiGG, VMH, KEGG or MetaCyc, so a group may be only a fragment of its pathway.

reaction | equation | compartment | EC | gene rule | PMID
AGMT: Agmatinase | Agmatine + H2O => Putrescine + Urea | cytosol | 3.5.3.11 | WP_090520227.1 | -
PTRCTA: Putrescine Transaminase | 2-Oxoglutarate + Putrescine => 4-Aminobutanal + L-Glutamate | cytosol | 2.6.1.82 | - | -
ABUTD: Aminobutyraldehyde dehydrogenase | 4-Aminobutanal + H2O + NAD+ => 4-Aminobutanoate + 2 H+ + NADH | cytosol | 1.2.1.3 | WP_090522599.1 | -
ABTA: 4-aminobutyrate transaminase | 4-Aminobutanoate + 2-Oxoglutarate => L-Glutamate + Succinic semialdehyde | cytosol | 2.6.1.19 | WP_090520676.1 or WP_090522202.1 | -
ACGS: N-acetylglutamate synthase | Acetyl-CoA + L-Glutamate => N-Acetyl-L-glutamate + CoA + H+ | cytosol | 2.3.1.1 | WP_090523969.1 | -
ACGK: Acetylglutamate kinase | N-Acetyl-L-glutamate + ATP => N-Acetyl-L-glutamyl 5-phosphate + ADP | cytosol | 2.7.2.8 | WP_090525319.1 | -
AGPR: N-acetyl-g-glutamyl-phosphate reductase | N-Acetyl-L-glutamate 5-semialdehyde + NADP+ + Phosphate <=> N-Acetyl-L-glutamyl 5-phosphate + H+ + NADPH | cytosol | 1.2.1.38 | WP_090520089.1 | -
ACOTA: Acetylornithine transaminase | N2-Acetyl-L-ornithine + 2-Oxoglutarate <=> N-Acetyl-L-glutamate 5-semialdehyde + L-Glutamate | cytosol | 2.6.1.11 | WP_090522202.1 | -
GLU5K: Glutamate 5-kinase | ATP + L-Glutamate => ADP + L-Glutamate 5-phosphate | cytosol | 2.7.2.11 | WP_090521506.1 | -
G5SD: Glutamate-5-semialdehyde dehydrogenase | L-Glutamate 5-phosphate + H+ + NADPH => L-Glutamate 5-semialdehyde + NADP+ + Phosphate | cytosol | 1.2.1.41 | WP_090522615.1 | -
G5SADs: L-glutamate 5-semialdehyde dehydratase (spontaneous) | L-Glutamate 5-semialdehyde => 1-Pyrroline-5-carboxylate + H+ + H2O | cytosol | - | none (spontaneous) | -
P5CD: 1-pyrroline-5-carboxylate dehydrogenase | 1-Pyrroline-5-carboxylate + 2 H2O + NAD+ => L-Glutamate + H+ + NADH | cytosol | 1.5.1.12 | WP_090524244.1 | -
UNK3: 2-keto-4-methylthiobutyrate transamination | L-Glutamate + 2-keto-4-methylthiobutyrate => 2-Oxoglutarate + L-Methionine | cytosol | 2.6.1.5, 2.6.1.57 | WP_090520015.1 or WP_090524761.1 | -
ORNTA: Ornithine transaminase | 2-Oxoglutarate + Ornithine => L-Glutamate + L-Glutamate 5-semialdehyde | cytosol | 2.6.1.13 | WP_090522202.1 | -
P5CR: Pyrroline-5-carboxylate reductase | 1-Pyrroline-5-carboxylate + 2 H+ + NADPH => NADP+ + L-Proline | cytosol | 1.5.1.2 | WP_090520867.1 or WP_090521313.1 | -
PROD2: Proline dehydrogenase | FAD + L-Proline => 1-Pyrroline-5-carboxylate + FADH2 + H+ | cytosol | 1.5.99.8 | WP_090524244.1 | -
P5CRx: Pyrroline-5-carboxylate reductase(nadh) | 1-Pyrroline-5-carboxylate + 2 H+ + NADH => NAD+ + L-Proline | cytosol | 1.5.99.8 | WP_090520867.1 or WP_090521313.1 | -
SSALx: Succinate-semialdehyde dehydrogenase (NAD) | H2O + NAD+ + Succinic semialdehyde => 2 H+ + NADH + Succinate | cytosol | 1.2.1.24 | WP_090520941.1 or WP_090524385.1 or WP_090524872.1 | -
SSALy: Succinate-semialdehyde dehydrogenase (NADP) | H2O + NADP+ + Succinic semialdehyde => 2 H+ + NADPH + Succinate | cytosol | 1.2.1.79 | WP_090523811.1 or WP_090524385.1 or WP_090524872.1 | -
AMPTASEPG: Aminopeptidase (pro-gly) | H2O + L-Prolinylglycine => Glycine + L-Proline | cytosol | - | WP_090520212.1 or WP_090520314.1 or WP_090521539.1 or WP_090525610.1 | -
CBPS: Carbamoyl-phosphate synthase (glutamine-hydrolysing) | 2 ATP + L-Glutamine + H2O + Bicarbonate => 2 ADP + Carbamoyl phosphate + L-Glutamate + 2 H+ + Phosphate | cytosol | 6.3.5.5 | WP_090519889.1 or WP_090521960.1 or (WP_090519889.1 and WP_090521960.1) | -
OCBT: Ornithine carbamoyltransferase | Carbamoyl phosphate + Ornithine <=> L-Citrulline + H+ + Phosphate | cytosol | 2.1.3.3 | WP_090522198.1 | -
ARGSS: Argininosuccinate synthase | L-Aspartate + ATP + L-Citrulline => AMP + N(omega)-(L-Arginino)succinate + H+ + Diphosphate | cytosol | 6.3.4.5 | WP_090522328.1 | -
ARGSL: Argininosuccinate lyase | N(omega)-(L-Arginino)succinate <=> L-Arginine + Fumarate | cytosol | 4.3.2.1 | WP_090523722.1 | -
MTRK: 5-methylthioribose kinase | 5-Methylthio-D-ribose + ATP => ADP + H+ + 5-Methylthio-5-deoxy-D-ribose 1-phosphate | cytosol | 2.7.1.100 | WP_090524198.1 | -
MTRI: 5-methylthioribose-1-phosphate isomerase | 5-Methylthio-5-deoxy-D-ribose 1-phosphate <=> 5-Methylthio-5-deoxy-D-ribulose 1-phosphate | cytosol | 5.3.1.23 | WP_090524196.1 or WP_090524198.1 | -
MDRPD: 5-Methylthio-5-deoxy-D-ribulose 1-phosphate dehydratase | 5-Methylthio-5-deoxy-D-ribulose 1-phosphate => H2O + 2,3-diketo-5-methylthio-1-phosphopentane | cytosol | 4.2.1.109 | - | -
DKMPPD2: 2 3 diketo 5 methylthio 1 phosphopentane degradation reaction | 3 H2O + 2,3-diketo-5-methylthio-1-phosphopentane => Formate + 6 H+ + Phosphate + 2-keto-4-methylthiobutyrate | cytosol | - | - | -
ORNCD: Ornithine cyclodeaminase | Ornithine => Ammonium + L-Proline | cytosol | 4.3.1.12 | WP_090524067.1 or WP_090524907.1 | -
ORNDC: Ornithine Decarboxylase | H+ + Ornithine => CO2 + Putrescine | cytosol | 4.1.1.17 | WP_090522543.1 | -

Genes: WP_090520676.1, WP_090522202.1, WP_090522599.1, WP_090525319.1, WP_090523969.1, WP_090520227.1, WP_090520089.1, WP_090520212.1, WP_090520314.1, WP_090521539.1, WP_090525610.1, WP_090523722.1, WP_090522328.1, WP_090519889.1, WP_090521960.1, WP_090522615.1, WP_090521506.1, WP_090524196.1, WP_090524198.1, WP_090522198.1, WP_090524067.1, WP_090524907.1, WP_090522543.1, WP_090524244.1, WP_090520867.1, WP_090521313.1, WP_090520941.1, WP_090524385.1, WP_090524872.1, WP_090523811.1, WP_090520015.1, WP_090524761.1